Valine, leucine and isoleucine biosynthesis - Salinimicrobium sp. 3283s
KEGG pathway sazs00290
Organism: Salinimicrobium sp. 3283s (Prokaryotes > Bacteria > Bacteroidota > Salinimicrobium)
Derived from the reference map by orthology, which does not show that the pathway is active here.
Only part of this genome's gene assignments is listed here.
Class: Metabolism > Amino acid metabolism

Valine/isoleucine biosynthesis, pyruvate => valine / 2-oxobutanoate => isoleucine (module M00019, complete in this genome)
1) Pyruvate => (S)-2-Acetolactate. (S)-2-Acetolactate + CO2 <=> 2 Pyruvate (R00226, EC 2.2.1.6). Catalysed by acetolactate synthase I/II/III large subunit: ilvB (VS868_00200); acetolactate synthase I/III small subunit: ilvN (VS868_00195).
2) (S)-2-Acetolactate <=> 3-Hydroxy-3-methyl-2-oxobutanoic acid (R05071, EC 1.1.1.86). Catalysed by ketol-acid reductoisomerase: ilvC (VS868_00190).
3) 3-Hydroxy-3-methyl-2-oxobutanoic acid <=> (R)-2,3-Dihydroxy-3-methylbutanoate. (R)-2,3-Dihydroxy-3-methylbutanoate + NADP+ <=> 3-Hydroxy-3-methyl-2-oxobutanoic acid + NADPH + H+ (R04440, EC 1.1.1.86). Catalysed by ketol-acid reductoisomerase: ilvC.
* Alternative to steps 2-3: (S)-2-Acetolactate => (R)-2,3-Dihydroxy-3-methylbutanoate. (R)-2,3-Dihydroxy-3-methylbutanoate + NADP+ <=> (S)-2-Acetolactate + NADPH + H+ (R04439, EC 1.1.1.86). Catalysed by ketol-acid reductoisomerase: ilvC.
4) (R)-2,3-Dihydroxy-3-methylbutanoate => 3-Methyl-2-oxobutanoic acid. (R)-2,3-Dihydroxy-3-methylbutanoate <=> 3-Methyl-2-oxobutanoic acid + H2O (R04441, EC 4.2.1.9). Catalysed by dihydroxy-acid dehydratase: ilvD (VS868_00205).
5) 3-Methyl-2-oxobutanoic acid => L-Valine. L-Valine + 2-Oxoglutarate <=> 3-Methyl-2-oxobutanoic acid + L-Glutamate (R01214, EC 2.6.1.42). Catalysed by branched-chain amino acid aminotransferase: VS868_02125.
6) New starting compound: 2-Oxobutanoate => (S)-2-Aceto-2-hydroxybutanoate. Pyruvate + 2-Oxobutanoate <=> (S)-2-Aceto-2-hydroxybutanoate + CO2 (R08648, EC 2.2.1.6). Catalysed by acetolactate synthase I/II/III large subunit: ilvB; acetolactate synthase I/III small subunit: ilvN.
7) (S)-2-Aceto-2-hydroxybutanoate <=> (R)-3-Hydroxy-3-methyl-2-oxopentanoate (R05069, EC 1.1.1.86). Catalysed by ketol-acid reductoisomerase: ilvC.
8) (R)-3-Hydroxy-3-methyl-2-oxopentanoate <=> (R)-2,3-Dihydroxy-3-methylpentanoate. (R)-2,3-Dihydroxy-3-methylpentanoate + NADP+ <=> (R)-3-Hydroxy-3-methyl-2-oxopentanoate + NADPH + H+ (R05068, EC 1.1.1.86). Catalysed by ketol-acid reductoisomerase: ilvC.
9) (R)-2,3-Dihydroxy-3-methylpentanoate => (S)-3-Methyl-2-oxopentanoic acid. (R)-2,3-Dihydroxy-3-methylpentanoate <=> (S)-3-Methyl-2-oxopentanoic acid + H2O (R05070, EC 4.2.1.9). Catalysed by dihydroxy-acid dehydratase: ilvD.
10) (S)-3-Methyl-2-oxopentanoic acid => L-Isoleucine. L-Isoleucine + 2-Oxoglutarate <=> (S)-3-Methyl-2-oxopentanoic acid + L-Glutamate (R02199, EC 2.6.1.42). Catalysed by branched-chain amino acid aminotransferase: VS868_02125.

Leucine biosynthesis, 2-oxoisovalerate => 2-oxoisocaproate (module M00432, complete in this genome)
1) 3-Methyl-2-oxobutanoic acid + Acetyl-CoA => alpha-Isopropylmalate. alpha-Isopropylmalate + CoA <=> Acetyl-CoA + 3-Methyl-2-oxobutanoic acid + H2O (R01213, EC 2.3.3.13). Catalysed by 2-isopropylmalate synthase: VS868_00165.
2) alpha-Isopropylmalate <=> (2R,3S)-3-Isopropylmalate. alpha-Isopropylmalate <=> 2-Isopropylmaleate + H2O (R03968, EC 4.2.1.33). Catalysed by 3-isopropylmalate/(R)-2-methylmalate dehydratase large subunit: leuC (VS868_00170); 3-isopropylmalate/(R)-2-methylmalate dehydratase small subunit: leuD (VS868_00175). Then: (2R,3S)-3-Isopropylmalate <=> 2-Isopropylmaleate + H2O (R04001, EC 4.2.1.33). Catalysed by 3-isopropylmalate/(R)-2-methylmalate dehydratase large subunit: leuC; 3-isopropylmalate/(R)-2-methylmalate dehydratase small subunit: leuD.
3) (2R,3S)-3-Isopropylmalate => 4-Methyl-2-oxopentanoate. (2R,3S)-3-Isopropylmalate + NAD+ <=> (2S)-2-Isopropyl-3-oxosuccinate + NADH + H+ (R04426, EC 1.1.1.85). Catalysed by 3-isopropylmalate dehydrogenase: leuB (VS868_00180). Then: 4-Methyl-2-oxopentanoate + CO2 <=> (2S)-2-Isopropyl-3-oxosuccinate (R01652). Non-enzymatic.

Isoleucine biosynthesis, pyruvate => 2-oxobutanoate (module M00535, partly present)
1) Pyruvate => (R)-2-Methylmalate. Reaction R07399.
2) (R)-2-Methylmalate => 2-Methylmaleate. (R)-2-Methylmalate <=> 2-Methylmaleate + H2O (R03896, EC 4.2.1.35). Catalysed by 3-isopropylmalate/(R)-2-methylmalate dehydratase large subunit: leuC; 3-isopropylmalate/(R)-2-methylmalate dehydratase small subunit: leuD.
3) 2-Methylmaleate => D-erythro-3-Methylmalate. 2-Methylmaleate + H2O <=> D-erythro-3-Methylmalate (R03898, EC 4.2.1.35). Catalysed by 3-isopropylmalate/(R)-2-methylmalate dehydratase large subunit: leuC; 3-isopropylmalate/(R)-2-methylmalate dehydratase small subunit: leuD.
4) D-erythro-3-Methylmalate => 2-Oxobutanoate. 2-Oxobutanoate + CO2 + NADH + H+ <=> D-erythro-3-Methylmalate + NAD+ (R00994, EC 1.1.1.85). Catalysed by 3-isopropylmalate dehydrogenase: leuB.

Further reactions
* L-Threonine => 2-Oxobutanoate. L-Threonine <=> 2-Oxobutanoate + Ammonia (R00996, EC 4.3.1.19). Catalysed by threonine dehydratase: ilvA (VS868_00185).
* L-Leucine <=> 4-Methyl-2-oxopentanoate. L-Leucine + 2-Oxoglutarate <=> 4-Methyl-2-oxopentanoate + L-Glutamate (R01090, EC 2.6.1.42). Catalysed by branched-chain amino acid aminotransferase: VS868_02125.

Modules complete in this genome
* Valine/isoleucine biosynthesis, pyruvate => valine / 2-oxobutanoate => isoleucine (M00019)
* Isoleucine biosynthesis, threonine => 2-oxobutanoate => isoleucine (M00570)
* Leucine biosynthesis, 2-oxoisovalerate => 2-oxoisocaproate (M00432)
